Folate biosynthesis - Scheffersomyces stipitis
KEGG pathway pic00790
Organism: Scheffersomyces stipitis (Eukaryotes > Fungi > Ascomycetes > Pichiomycetes)
Projected from a reference pathway through KEGG orthologs, so not all of it need apply to this organism.
Class: Metabolism > Metabolism of cofactors and vitamins

[Tetrahydrofolate biosynthesis, GTP => THF (module M00126, partly present)]
1. GTP => Formamidopyrimidine nucleoside triphosphate. GTP + H2O <=> Formamidopyrimidine nucleoside triphosphate (R00428, EC 3.5.4.16). Catalysed by GTP cyclohydrolase IA: GHC1 (PICST_34960).
2. Formamidopyrimidine nucleoside triphosphate => 2,5-Diaminopyrimidine nucleoside triphosphate. Formamidopyrimidine nucleoside triphosphate + H2O <=> 2,5-Diaminopyrimidine nucleoside triphosphate + Formate (R05046, EC 3.5.4.16). Catalysed by GTP cyclohydrolase IA: GHC1.
3. 2,5-Diaminopyrimidine nucleoside triphosphate <=> 2,5-Diamino-6-(5'-triphosphoryl-3',4'-trihydroxy-2'-oxopentyl)-amino-4-oxopyrimidine (R05048, EC 3.5.4.16). Catalysed by GTP cyclohydrolase IA: GHC1.
4. 2,5-Diamino-6-(5'-triphosphoryl-3',4'-trihydroxy-2'-oxopentyl)-amino-4-oxopyrimidine => 7,8-Dihydroneopterin 3'-triphosphate. 7,8-Dihydroneopterin 3'-triphosphate + H2O <=> 2,5-Diamino-6-(5'-triphosphoryl-3',4'-trihydroxy-2'-oxopentyl)-amino-4-oxopyrimidine (R04639, EC 3.5.4.16). Catalysed by GTP cyclohydrolase IA: GHC1.
5. 7,8-Dihydroneopterin 3'-triphosphate => Dihydroneopterin phosphate. Reaction R04638. No gene is listed for this step.
6. Dihydroneopterin phosphate => 7,8-Dihydroneopterin. Reaction R04621. No gene is listed for this step.
* Alternative to steps 5-6: 7,8-Dihydroneopterin 3'-triphosphate => 7,8-Dihydroneopterin. 7,8-Dihydroneopterin 3'-triphosphate + 3 H2O <=> 7,8-Dihydroneopterin + 3 Orthophosphate (R04620, EC 3.1.3.1). Catalysed by alkaline phosphatase: PHO82 (PICST_43722), PHO8 (PICST_82654).
7. 7,8-Dihydroneopterin => 6-(Hydroxymethyl)-7,8-dihydropterin. 7,8-Dihydroneopterin <=> Glycolaldehyde + 6-(Hydroxymethyl)-7,8-dihydropterin (R03504, EC 4.1.2.25). Catalysed by dihydroneopterin aldolase / 2-amino-4-hydroxy-6-hydroxymethyldihydropteridine diphosphokinase / dihydropteroate synthase: PICST_66087.
8. 6-(Hydroxymethyl)-7,8-dihydropterin => 6-Hydroxymethyl-7,8-dihydropterin diphosphate. ATP + 6-(Hydroxymethyl)-7,8-dihydropterin <=> AMP + 6-Hydroxymethyl-7,8-dihydropterin diphosphate (R03503, EC 2.7.6.3). Catalysed by dihydroneopterin aldolase / 2-amino-4-hydroxy-6-hydroxymethyldihydropteridine diphosphokinase / dihydropteroate synthase: PICST_66087.
9. From the product of step 7: 6-(Hydroxymethyl)-7,8-dihydropterin => Dihydropteroate. 6-(Hydroxymethyl)-7,8-dihydropterin + 4-Aminobenzoate <=> Dihydropteroate + H2O (R03066, EC 2.5.1.15). Catalysed by dihydroneopterin aldolase / 2-amino-4-hydroxy-6-hydroxymethyldihydropteridine diphosphokinase / dihydropteroate synthase: PICST_66087.
10. From the product of step 8: 6-Hydroxymethyl-7,8-dihydropterin diphosphate => Dihydropteroate. 6-Hydroxymethyl-7,8-dihydropterin diphosphate + 4-Aminobenzoate <=> Diphosphate + Dihydropteroate (R03067, EC 2.5.1.15). Catalysed by dihydroneopterin aldolase / 2-amino-4-hydroxy-6-hydroxymethyldihydropteridine diphosphokinase / dihydropteroate synthase: PICST_66087.
11. Dihydropteroate => Dihydrofolate. ATP + Dihydropteroate + L-Glutamate <=> ADP + Orthophosphate + Dihydrofolate (R02237, EC 6.3.2.12, 6.3.2.17). Catalysed by folylpolyglutamate synthase: PICST_71737; dihydrofolate synthase: FOL3 (PICST_47181).
12. Dihydrofolate <=> Tetrahydrofolate. Tetrahydrofolate + NAD+ <=> Dihydrofolate + NADH + H+ (R00936, EC 1.5.1.3). Catalysed by dihydrofolate reductase: DFR1 (PICST_82622). Alternatively: Tetrahydrofolate + NADP+ <=> Dihydrofolate + NADPH + H+ (R00939, EC 1.5.1.3). Catalysed by dihydrofolate reductase: DFR1.

[Further reactions]
* GTP => 2,5-Diamino-6-(5-phospho-D-ribosylamino)pyrimidin-4(3H)-one. GTP + 4 H2O <=> Formate + 2,5-Diamino-6-(5-phospho-D-ribosylamino)pyrimidin-4(3H)-one + 2 Orthophosphate (R00425, EC 3.5.4.25). Catalysed by GTP cyclohydrolase II: RIB1 (PICST_30471).
* Dihydrofolate <=> Folate. Dihydrofolate + NAD+ <=> Folate + NADH + H+ (R02235, EC 1.5.1.3). Catalysed by dihydrofolate reductase: DFR1.
* Folate => Tetrahydrofolate. Tetrahydrofolate + 2 NAD+ <=> Folate + 2 NADH + 2 H+ (R00937, EC 1.5.1.3). Catalysed by dihydrofolate reductase: DFR1.
* Tetrahydrofolate <=> THF-L-glutamate. ATP + Tetrahydrofolate + L-Glutamate <=> ADP + Orthophosphate + THF-L-glutamate (R00942, EC 6.3.2.17). Catalysed by folylpolyglutamate synthase: PICST_71737.
* Folate => Tetrahydrofolate. Tetrahydrofolate + 2 NADP+ <=> Folate + 2 NADPH + 2 H+ (R00940, EC 1.5.1.3). Catalysed by dihydrofolate reductase: DFR1.
* Dihydrofolate <=> Folate. Dihydrofolate + NADP+ <=> Folate + NADPH + H+ (R02236, EC 1.5.1.3). Catalysed by dihydrofolate reductase: DFR1.
* 4a-Hydroxytetrahydrobiopterin => Dihydrobiopterin. 4a-Hydroxytetrahydrobiopterin <=> Dihydrobiopterin + H2O (R04734, EC 4.2.1.96). Catalysed by 4a-hydroxytetrahydrobiopterin dehydratase: PICST_29375.
* 7,8-Dihydrobiopterin => Tetrahydrobiopterin. Tetrahydrobiopterin + NADP+ <=> 7,8-Dihydrobiopterin + NADPH + H+ (R11765, EC 1.5.1.3). Catalysed by dihydrofolate reductase: DFR1.
* Chorismate => 4-Amino-4-deoxychorismate. Chorismate + L-Glutamine <=> 4-Amino-4-deoxychorismate + L-Glutamate (R01716, EC 2.6.1.85). Catalysed by para-aminobenzoate synthetase: ABZ1 (PICST_74393).
* 4-Amino-4-deoxychorismate => 4-Aminobenzoate. 4-Amino-4-deoxychorismate <=> 4-Aminobenzoate + Pyruvate (R05553, EC 4.1.3.38). Catalysed by 4-amino-4-deoxychorismate lyase: ABZ2 (PICST_42028).
* THF-polyglutamate <=> THF-polyglutamate. ATP + THF-polyglutamate(n) + L-Glutamate <=> ADP + Orthophosphate + THF-polyglutamate(n+1) (R04241, EC 6.3.2.17). Catalysed by folylpolyglutamate synthase: PICST_71737.
